Methionine biosynthesis in Candidatus Carsonella ruddii DC

Genome GCF_000441575.1 (Gammaproteobacteria); 2 of 10 orthologous groups present.

- ThrA, Homoserine dehydrogenase (COG0460; EC 1.1.1.3): CRDC_RS00795 (WP_020915861.1, 375 aa)
- MetE, Methionine synthase II (cobalamin-independent) (COG0620; EC 2.1.1.14): CRDC_RS00125 (WP_020915741.1, 690 aa)
Not found in this genome: MetA (COG1897), MetC (COG0626), MET2 (COG2021), MET17 (COG2873), MetH1 (COG0646), MetH2 (COG1410), MetK (COG0192), MetK2 (COG1812)
